Ribosome 50S subunit in Pseudothermotoga lettingae TMO

Genome GCF_000017865.1 (Thermotogota); 33 of 33 orthologous groups present.

- RplA, Ribosomal protein L1 (COG0081): TLET_RS02430 (WP_012002522.1, 233 aa)
- RplB, Ribosomal protein L2 (COG0090): TLET_RS02980 (WP_012002629.1, 275 aa)
- RplC, Ribosomal protein L3 (COG0087): TLET_RS02965 (WP_012002626.1, 210 aa)
- RplD, Ribosomal protein L4 (COG0088): TLET_RS02970 (WP_012002627.1, 226 aa)
- RplE, Ribosomal protein L5 (COG0094): TLET_RS03025 (WP_012002638.1, 183 aa)
- RplF, Ribosomal protein L6P/L9E (COG0097): TLET_RS03040 (WP_012002641.1, 184 aa)
- RplI, Ribosomal protein L9 (COG0359): TLET_RS08220 (WP_012003629.1, 151 aa)
- RplJ, Ribosomal protein L10 (COG0244): TLET_RS02435 (WP_028843414.1, 180 aa)
- RplK, Ribosomal protein L11 (COG0080): TLET_RS02425 (WP_012002521.1, 141 aa)
- RplL, Ribosomal protein L7/L12 (COG0222): TLET_RS02440 (WP_012002524.1, 129 aa)
- RplM, Ribosomal protein L13 (COG0102): TLET_RS10165 (WP_012004006.1, 147 aa)
- RplN, Ribosomal protein L14 (COG0093): TLET_RS03015 (WP_012002636.1, 122 aa)
- RplO, Ribosomal protein L15 (COG0200): TLET_RS03060 (WP_012002645.1, 148 aa)
- RplP, Ribosomal protein L16/L10AE (COG0197): TLET_RS03000 (WP_012002633.1, 142 aa)
- RplQ, Ribosomal protein L17 (COG0203): TLET_RS03105 (WP_012002655.1, 126 aa)
- RplR, Ribosomal protein L18 (COG0256): TLET_RS03045 (WP_012002642.1, 122 aa)
- RplS, Ribosomal protein L19 (COG0335): TLET_RS00645 (WP_012002174.1, 116 aa)
- RplT, Ribosomal protein L20 (COG0292): TLET_RS06905 (WP_012003382.1, 123 aa)
- RplU, Ribosomal protein L21 (COG0261): TLET_RS10180 (WP_012004009.1, 107 aa)
- RplV, Ribosomal protein L22 (COG0091): TLET_RS02990 (WP_012002631.1, 139 aa)
- RplW, Ribosomal protein L23 (COG0089): TLET_RS02975 (WP_012002628.1, 100 aa)
- RplX, Ribosomal protein L24 (COG0198): TLET_RS03020 (WP_012002637.1, 105 aa)
- RplY, Ribosomal protein L25 (general stress protein Ctc) (COG1825): TLET_RS02315 (WP_012002501.1, 216 aa)
- RpmA, Ribosomal protein L27 (COG0211): TLET_RS10170 (WP_012004007.1, 89 aa)
- RpmB, Ribosomal protein L28 (COG0227): TLET_RS08520 (WP_012003688.1, 65 aa)
- RpmC, Ribosomal protein L29 (COG0255): TLET_RS03005 (WP_012002634.1, 66 aa)
- RpmD, Ribosomal protein L30/L7E (COG1841): TLET_RS03055 (WP_012002644.1, 63 aa)
- RpmE, Ribosomal protein L31 (COG0254): TLET_RS08340 (WP_012003653.1, 71 aa)
- RpmF, Ribosomal protein L32 (COG0333): TLET_RS09745 (WP_012003925.1, 60 aa)
- RpmG, Ribosomal protein L33 (COG0267): TLET_RS10770 (WP_012002518.1, 49 aa)
- RpmH, Ribosomal protein L34 (COG0230): TLET_RS04040 (WP_012002839.1, 44 aa)
- RpmI, Ribosomal protein L35 (COG0291): TLET_RS06900 (WP_012003381.1, 67 aa)
- RpmJ, Ribosomal protein L36 (COG0257): TLET_RS10780 (WP_012002650.1, 38 aa)
